Organism: Daucus carota subsp. Sativus
Source: CarrotCyc enzyme list, placed on PMN pathways by enzyme name (computationally predicted pathway/genome database)

Reactions in order:
1. UDP-α-D-glucose + cis-zeatin => H+ + cis-zeatin-9-N-glucoside + UDP (EC 2.4.1)
   enzyme: cis-zeatin UDP glycosyltransferase, encoded by DCAR_005926, DCAR_005722, DCAR_024849
2. UDP-α-D-glucose + kinetin => H+ + kinetin-9-N-glucoside + UDP (EC 2.4.1)
   enzyme: kinetin UDP glycosyltransferase, encoded by DCAR_005926, DCAR_005722, DCAR_024849
3. UDP-α-D-glucose + benzyladenine => H+ + benzyladenine-9-N-glucoside + UDP (EC 2.4.1)
   enzyme: benzyladenine UDP glycosyltransferase, encoded by DCAR_005926, DCAR_005722, DCAR_024849
4. UDP-α-D-glucose + N6-dimethylallyladenine => H+ + isopentenyladenine-9-N-glucoside + UDP (EC 2.4.1)
   enzyme: isopentenyladenine UDP glycosyltransferase, encoded by DCAR_005926, DCAR_005722, DCAR_024849
5. UDP-α-D-glucose + dihydrozeatin => H+ + dihydrozeatin-9-N-glucoside + UDP (EC 2.4.1)
   enzyme: dihydrozeatin UDP glycosyltransferase, encoded by DCAR_005926, DCAR_005722, DCAR_024849
6. UDP-α-D-glucose + trans-zeatin => H+ + trans-zeatin-9-N-glucoside + UDP (EC 2.4.1)
   enzyme: trans-zeatin UDP glycosyltransferase, encoded by DCAR_005926, DCAR_005722, DCAR_024849

Genes (3): DCAR_005926, DCAR_005722, DCAR_024849

This is the pathway cytokinins 9-N-glucoside biosynthesis

Identifier: PWY-2901
Pathway class: Cytokinin Biosynthesis; Metabolic Clusters
Evidence in the reference record: experimental
References: PMID 15342621

Summary (from the reference record of this pathway):
Several types of cytokinins conjugation exist which render cytokinins inactive. When plants are subjected to high levels of cytokinin application, high levels of N-glucosides are detected. In contrast to the O-glucosides, the 7-N- and 9-N-glucosides are resistant to glucosidases, and this feature, together with their accimilation in the plant, has led to the suggestion that N-glucosylation is involved in detoxification [PMID 15342621].
